Organism: Sorangium cellulosum So ce56, genome GCF_000067165.1 (Myxococcota); 5 of 5 orthologous groups of one pathway present.

- GcvP1, Glycine cleavage system protein P (pyridoxal-binding), N-terminal domain (COG0403; EC 1.4.4.2): SCE_RS10325 (WP_012234647.1, 454 aa)
- GcvP2, Glycine cleavage system protein P (pyridoxal-binding), C-terminal domain (COG1003; EC 1.4.4.2): SCE_RS46905 (WP_012241772.1, 497 aa)
- GcvT, Glycine cleavage system protein T (aminomethyltransferase) (COG0404; EC 2.1.2.10): SCE_RS10335 (WP_012234649.1, 373 aa), SCE_RS17175 (WP_012235984.1, 352 aa)
- GcvH, Glycine cleavage system protein H (lipoate-binding) (COG0509): SCE_RS10330 (WP_012234648.1, 133 aa)
- Lpd, Dihydrolipoyl dehydrogenase (COG1249; EC 1.8.1.4): SCE_RS10275 (WP_012234639.1, 465 aa), SCE_RS11915 (WP_012234956.1, 466 aa), SCE_RS33660 (WP_012239179.1, 475 aa), SCE_RS40960 (WP_012240609.1, 468 aa)

Pathway or system: Glycine cleavage.
